# Steroid biosynthesis - Halichoeres trimaculatus (threespot wrasse)
KEGG pathway htc00100
Organism: Halichoeres trimaculatus (threespot wrasse) (Eukaryotes > Animals > Fishes > other Teleostei)
The steps and any description are KEGG's general ones. This genome's genes are matched to them by orthology.
Only part of this genome's gene assignments is listed here.
Class: Metabolism > Lipid metabolism

[Cholecalciferol biosynthesis (module M00103, complete in this genome)]
1) 7-Dehydrocholesterol => Vitamin D3. 7-Dehydrocholesterol + hn <=> Vitamin D3 (R03311). Non-enzymatic.
2) Vitamin D3 => Calcidiol. Calcidiol + [Oxidized NADPH---hemoprotein reductase] + H2O <=> Vitamin D3 + [Reduced NADPH---hemoprotein reductase] + Oxygen (R03611, EC 1.14.14.24). Catalysed by vitamin D 25-hydroxylase: cyp2r1 (141787992).
3) Calcidiol => Calcitriol. Calcidiol + 2 Reduced adrenal ferredoxin + 2 H+ + Oxygen <=> Calcitriol + Oxidized adrenal ferredoxin + H2O (R03610, EC 1.14.15.18). Catalysed by calcidiol 1-monooxygenase (25-hydroxyvitamin D3 1alpha-hydroxylase): cyp27b1 (141791269).

[Cholesterol biosynthesis, FPP => cholesterol (module M00101, partly present)]
1) trans,trans-Farnesyl diphosphate => Presqualene diphosphate. 2 trans,trans-Farnesyl diphosphate <=> Diphosphate + Presqualene diphosphate (R00702, EC 2.5.1.21). Catalysed by farnesyl-diphosphate farnesyltransferase: fdft1 (141802199).
2) Presqualene diphosphate => Squalene. Presqualene diphosphate + NADPH + H+ <=> Diphosphate + Squalene + NADP+ (R02872, EC 2.5.1.21). Catalysed by farnesyl-diphosphate farnesyltransferase: fdft1.
3) Squalene => (S)-2,3-Epoxysqualene. Squalene + Oxygen + [Reduced NADPH---hemoprotein reductase] <=> (S)-2,3-Epoxysqualene + [Oxidized NADPH---hemoprotein reductase] + H2O (R02874, EC 1.14.14.17). Catalysed by squalene monooxygenase: sqlea (141801150).
4) (S)-2,3-Epoxysqualene <=> Lanosterol (R03199, EC 5.4.99.7). Catalysed by lanosterol synthase: lss (141808317).
5) Lanosterol => 4,4-Dimethyl-5alpha-cholesta-8,14,24-trien-3beta-ol. Lanosterol + 3 [Reduced NADPH---hemoprotein reductase] + 3 Oxygen <=> 4,4-Dimethyl-5alpha-cholesta-8,14,24-trien-3beta-ol + Formate + 3 [Oxidized NADPH---hemoprotein reductase] + 4 H2O (R05640, EC 1.14.14.154). Catalysed by sterol 14alpha-demethylase: cyp51a1 (141802964).
6) 4,4-Dimethyl-5alpha-cholesta-8,14,24-trien-3beta-ol => 14-Demethyllanosterol. 14-Demethyllanosterol + NADP+ <=> 4,4-Dimethyl-5alpha-cholesta-8,14,24-trien-3beta-ol + NADPH + H+ (R05639, EC 1.3.1.70). Catalysed by Delta14-sterol reductase: tm7sf2 (141791873); Delta14-sterol reductase (lamin-B receptor): lbr (141802212).
7) 14-Demethyllanosterol => 4alpha-Methylzymosterol-4-carboxylate. 14-Demethyllanosterol + 6 Ferrocytochrome b5 + 3 Oxygen + 6 H+ <=> 4alpha-Methylzymosterol-4-carboxylate + 6 Ferricytochrome b5 + 4 H2O (R07509, EC 1.14.18.9). Catalysed by methylsterol monooxygenase: msmo1 (141803330).
8) 4alpha-Methylzymosterol-4-carboxylate => 3-Keto-4-methylzymosterol. 4alpha-Methylzymosterol-4-carboxylate + NADP+ <=> 3-Keto-4-methylzymosterol + NADPH + H+ + CO2 (R07494, EC 1.1.1.170). Catalysed by sterol-4alpha-carboxylate 3-dehydrogenase (decarboxylating): nsdhl (141793562).
9) 3-Keto-4-methylzymosterol => 4alpha-Methylzymosterol. 3-Keto-4-methylzymosterol + NADPH + H+ <=> 4alpha-Methylzymosterol + NADP+ (R07495, EC 1.1.1.270). Catalysed by 17beta-estradiol 17-dehydrogenase / 3beta-hydroxysteroid 3-dehydrogenase: hsd17b7 (141789209), 141804072.
10) 4alpha-Methylzymosterol => 4alpha-Carboxy-5alpha-cholesta-8,24-dien-3beta-ol. 4alpha-Methylzymosterol + 6 Ferrocytochrome b5 + 3 Oxygen + 6 H+ <=> 4alpha-Carboxy-5alpha-cholesta-8,24-dien-3beta-ol + 6 Ferricytochrome b5 + 4 H2O (R12403, EC 1.14.18.9). Catalysed by methylsterol monooxygenase: msmo1.
11) 4alpha-Carboxy-5alpha-cholesta-8,24-dien-3beta-ol => Zymosterone. 4alpha-Carboxy-5alpha-cholesta-8,24-dien-3beta-ol + NADP+ <=> Zymosterone + NADPH + H+ + CO2 (R12404, EC 1.1.1.170). Catalysed by sterol-4alpha-carboxylate 3-dehydrogenase (decarboxylating): nsdhl.
12) Zymosterone => Zymosterol. Zymosterone + NADPH + H+ <=> Zymosterol + NADP+ (R12405, EC 1.1.1.270). Catalysed by 17beta-estradiol 17-dehydrogenase / 3beta-hydroxysteroid 3-dehydrogenase: hsd17b7, 141804072.
13) Zymosterol <=> 5alpha-Cholest-8-en-3beta-ol. Zymosterol + NADPH + H+ <=> 5alpha-Cholest-8-en-3beta-ol + NADP+ (R07498, EC 1.3.1.72). Catalysed by Delta24-sterol reductase: dhcr24 (141789219).
14) 5alpha-Cholest-8-en-3beta-ol => Lathosterol. Lathosterol <=> 5alpha-Cholest-8-en-3beta-ol (R03353, EC 5.3.3.5). Catalysed by cholestenol Delta-isomerase: ebp (141799707).
15) Lathosterol => 7-Dehydrocholesterol. Reaction R07215.
16) 7-Dehydrocholesterol => Cholesterol. Cholesterol + NAD+ <=> 7-Dehydrocholesterol + NADH + H+ (R01451, EC 1.3.1.21). Catalysed by 7-dehydrocholesterol reductase: dhcr7 (141788294). Alternatively: Cholesterol + NADP+ <=> 7-Dehydrocholesterol + NADPH + H+ (R01456, EC 1.3.1.21). Catalysed by 7-dehydrocholesterol reductase: dhcr7.

[Further reactions]
* Obtusifoliol => 4alpha-Methyl-5alpha-ergosta-8,14,24(28)-trien-3beta-ol. Obtusifoliol + 3 [Reduced NADPH---hemoprotein reductase] + 3 Oxygen <=> 4alpha-Methyl-5alpha-ergosta-8,14,24(28)-trien-3beta-ol + Formate + 3 [Oxidized NADPH---hemoprotein reductase] + 4 H2O (R05731, EC 1.14.14.154). Catalysed by sterol 14alpha-demethylase: cyp51a1.
* 4alpha-Methyl-5alpha-ergosta-8,14,24(28)-trien-3beta-ol => 4alpha-Methylfecosterol. 4alpha-Methyl-5alpha-ergosta-8,14,24(28)-trien-3beta-ol + NADPH + H+ <=> 4alpha-Methylfecosterol + NADP+ (R07483, EC 1.3.1.70). Catalysed by Delta14-sterol reductase: tm7sf2.
* 4alpha-Methylfecosterol <=> 24-Methylenelophenol (R07484, EC 5.3.3.5). Catalysed by cholestenol Delta-isomerase: ebp.
* 5-Dehydroavenasterol <=> Isofucosterol (R07487, EC 1.3.1.21). Catalysed by 7-dehydrocholesterol reductase: dhcr7.
* Isofucosterol => beta-Sitosterol. Isofucosterol + NADPH + H+ <=> beta-Sitosterol + NADP+ (R07488, EC 1.3.1.-). Catalysed by Delta24-sterol reductase: dhcr24.
* 5-Dehydroepisterol <=> 24-Methylenecholesterol (R07492, EC 1.3.1.21). Catalysed by 7-dehydrocholesterol reductase: dhcr7.
* 24-Methylenecholesterol => Campesterol. 24-Methylenecholesterol + NADPH + H+ <=> Campesterol + NADP+ (R07493, EC 1.3.1.-). Catalysed by Delta24-sterol reductase: dhcr24.
* 24-Methylenecholesterol => 24-epi-Campesterol. 24-Methylenecholesterol + NADPH + H+ <=> 24-epi-Campesterol + NADP+ (R11096, EC 1.3.1.-). Catalysed by Delta24-sterol reductase: dhcr24.
* Lanosterol <=> 24,25-Dihydrolanosterol. Lanosterol + NADPH + H+ <=> 24,25-Dihydrolanosterol + NADP+ (R03689, EC 1.3.1.72). Catalysed by Delta24-sterol reductase: dhcr24.
* Lanosterol => 4,4-Dimethyl-5alpha-cholesta-8,14,24-trien-3beta-ol. Lanosterol + 6 Reduced ferredoxin + 6 H+ + 3 Oxygen <=> 4,4-Dimethyl-5alpha-cholesta-8,14,24-trien-3beta-ol + Formate + 6 Oxidized ferredoxin + 4 H2O (R12323, EC 1.14.15.36). Catalysed by sterol 14alpha-demethylase: cyp51a1.
* 14-Demethyllanosterol <=> 4,4-Dimethyl-5alpha-cholesta-8-en-3beta-ol. 14-Demethyllanosterol + NADPH + H+ <=> 4,4-Dimethyl-5alpha-cholesta-8-en-3beta-ol + NADP+ (R07499, EC 1.3.1.72). Catalysed by Delta24-sterol reductase: dhcr24.
* Zymosterol <=> 5alpha-Cholesta-7,24-dien-3beta-ol (R04804, EC 5.3.3.5). Catalysed by cholestenol Delta-isomerase: ebp.
* 7-Dehydrodesmosterol <=> 7-Dehydrocholesterol. 7-Dehydrodesmosterol + NADPH + H+ <=> 7-Dehydrocholesterol + NADP+ (R07507, EC 1.3.1.72). Catalysed by Delta24-sterol reductase: dhcr24.
* Lathosterol <=> 5alpha-Cholesta-7,24-dien-3beta-ol. Lathosterol + NADP+ <=> 5alpha-Cholesta-7,24-dien-3beta-ol + NADPH + H+ (R05703, EC 1.3.1.72). Catalysed by Delta24-sterol reductase: dhcr24.
* Cholesterol <=> Desmosterol. Cholesterol + NADP+ <=> Desmosterol + H+ + NADPH (R01457, EC 1.3.1.72). Catalysed by Delta24-sterol reductase: dhcr24.
* Cholesterol ester => Cholesterol. Cholesterol ester + H2O <=> Cholesterol + Fatty acid (R01462, EC 3.1.1.13). Catalysed by lysosomal acid lipase/cholesteryl ester hydrolase: lipf (141784804); bile salt-stimulated lipase: 141805396.
* Calcidiol => Secalciferol. Calcidiol + 2 Reduced adrenal ferredoxin + 2 H+ + Oxygen <=> Secalciferol + 2 Oxidized adrenal ferredoxin + H2O (R09516, EC 1.14.15.16). Catalysed by vitamin D3 24-hydroxylase: cyp24a1 (141791090).
* Calcitriol => Calcitetrol. Calcitriol + 2 Reduced adrenal ferredoxin + 2 H+ + Oxygen <=> Calcitetrol + 2 Oxidized adrenal ferredoxin + H2O (R09515, EC 1.14.15.16). Catalysed by vitamin D3 24-hydroxylase: cyp24a1.

[Modules complete in this genome]
* Cholecalciferol biosynthesis (M00103)
